Organism: Bifidobacterium animalis subsp. lactis AD011. Proteins placed by automatic annotation (unreviewed entries).

Sub-pathway: menaquinol from 1,4-dihydroxy-2-naphthoate
Step 1 of 2: 1,4-dihydroxy-2-naphthoate polyprenyltransferase (EC 2.5.1.74). Genes: menA (BLA_0422, B8DW73)
  an all-trans-polyprenyl diphosphate + 1,4-dihydroxy-2-naphthoate + H(+) = a 2-demethylmenaquinol + CO2 + diphosphate [RHEA:26478]

Pathway: menaquinone biosynthesis (quinol/quinone metabolism) in Bifidobacterium animalis subsp. lactis AD011.
